Organism: Pediococcus acidilactici DSM 20284. Proteins placed by automatic annotation (unreviewed entries).

Member: glucuronate isomerase (EC 5.3.1.12). Genes: uxaC (HMPREF0623_1245, E0NG22)
  D-glucuronate = D-fructuronate [RHEA:13049]
  aldehydo-D-galacturonate = keto-D-tagaturonate [RHEA:27702]

Pathway: pentose and glucuronate interconversion (carbohydrate metabolism) in Pediococcus acidilactici DSM 20284.
